Hypericibacter-adhaerens (paromita98/RECONSTRUCTION-OF-GENOME-SCALE-METABOLIC-MODEL): guanosine deoxyribonucleotides de novo biosynthesis II
Organism: Hypericibacter adhaerens
17 reactions and 1 gene.

1. ATP:2'-deoxy-5-hydroxymethylcytidine-5'-diphosphate phosphotransferase, EC 2.7.4.6
   ATP + 2'-Deoxy-5-hydroxymethylcytidine-5'-diphosphate <=> ADP + 2'-Deoxy-5-hydroxymethylcytidine-5'-triphosphate  (cytosol)
   Genes: NZ_CP042582_1_3481555_3481136

2. ATP:UDP phosphotransferase, EC 2.7.4.6
   ATP + UDP <=> ADP + UTP  (cytosol)
   Genes: NZ_CP042582_1_3481555_3481136

3. ATP:GDP phosphotransferase, EC 2.7.4.6
   ATP + GDP <=> ADP + GTP  (cytosol)
   Genes: NZ_CP042582_1_3481555_3481136

4. ATP:nucleoside-diphosphate phosphotransferase, EC 2.7.4.6
   ATP + NDP <=> ADP + NTP  (cytosol)
   Genes: NZ_CP042582_1_3481555_3481136

5. ATP:CDP phosphotransferase, EC 2.7.4.6
   ATP + CDP <=> ADP + CTP  (cytosol)
   Genes: NZ_CP042582_1_3481555_3481136

6. ATP:IDP phosphotransferase, EC 2.7.4.6
   ATP + IDP <=> ADP + ITP  (cytosol)
   Genes: NZ_CP042582_1_3481555_3481136

7. ATP:dTDP phosphotransferase, EC 2.7.4.6
   ATP + dTDP <=> ADP + TTP  (cytosol)
   Genes: NZ_CP042582_1_3481555_3481136

8. ATP:dIDP phosphotransferase, EC 2.7.4.6
   ATP + dIDP <=> ADP + dITP  (cytosol)
   Genes: NZ_CP042582_1_3481555_3481136

9. ATP:dADP phosphotransferase, EC 2.7.4.6
   ATP + dADP <=> ADP + dATP  (cytosol)
   Genes: NZ_CP042582_1_3481555_3481136

10. ATP:dGDP phosphotransferase, EC 2.7.4.6
   ATP + dGDP <=> ADP + dGTP  (cytosol)
   Genes: NZ_CP042582_1_3481555_3481136

11. ATP:dCDP phosphotransferase, EC 2.7.4.6
   ATP + dCDP <=> ADP + dCTP  (cytosol)
   Genes: NZ_CP042582_1_3481555_3481136

12. ATP:dUDP phosphotransferase, EC 2.7.4.6
   ATP + dUDP <=> ADP + dUTP  (cytosol)
   Genes: NZ_CP042582_1_3481555_3481136

13. 2'-Deoxyadenosine 5'-diphosphate:oxidized-thioredoxin 2'-oxidoreductase, EC 1.17.4.1
   ADP + trdrd => H2O + dADP + trdox  (cytosol)

14. 2'-Deoxyribonucleoside diphosphate:oxidized-thioredoxin 2'-oxidoreductase, EC 1.17.4.1
   H2O + trdox + 2'-Deoxyribonucleoside diphosphate <=> trdrd + Ribonucleoside diphosphate  (cytosol)

15. 2'-Deoxyguanosine 5'-diphosphate:oxidized-thioredoxin 2'-oxidoreductase, EC 1.17.4.1
   GDP + trdrd => H2O + dGDP + trdox  (cytosol)

16. 2'-Deoxyuridine 5'-diphosphate:oxidized-thioredoxin 2'-oxidoreductase, EC 1.17.4.1
   UDP + trdrd => H2O + dUDP + trdox  (cytosol)

17. 2'-Deoxycytidine diphosphate:oxidized-thioredoxin 2'-oxidoreductase, EC 1.17.4.1
   CDP + trdrd => H2O + dCDP + trdox  (cytosol)